A KEGG organism pathway
Organism: Shinella sumterensis (Prokaryotes > Bacteria > Alphaproteobacteria > Shinella)
Derived from the reference map by orthology, which does not show that the pathway is active here.

Reaction sequence 1 (genes listed for only part of it):
(1) Hydroxyproline <=> cis-4-Hydroxy-D-proline. Reaction R03296. No gene is listed for this step.
(2) cis-4-Hydroxy-D-proline => 1-Pyrroline-4-hydroxy-2-carboxylate. Reaction R11428. No gene is listed for this step.
(3) 1-Pyrroline-4-hydroxy-2-carboxylate => 2,5-Dioxopentanoate. 1-Pyrroline-4-hydroxy-2-carboxylate + H2O <=> 2,5-Dioxopentanoate + Ammonia (R02280, EC 3.5.4.22). Catalysed by 1-pyrroline-4-hydroxy-2-carboxylate deaminase: Q9314_09885.
(4) 2,5-Dioxopentanoate => 2-Oxoglutarate. 2,5-Dioxopentanoate + NADP+ + H2O <=> 2-Oxoglutarate + NADPH + H+ (R00264, EC 1.2.1.26). Catalysed by 2,5-dioxopentanoate dehydrogenase: Q9314_09895.

Further reactions:
D-Arginine => 5-Guanidino-2-oxopentanoate. D-Arginine + Acceptor + H2O <=> 5-Guanidino-2-oxopentanoate + Ammonia + Reduced acceptor (R11018, EC 1.4.99.6). Catalysed by D-arginine dehydrogenase: Q9314_03870.
D-Ornithine <=> 5-Amino-2-oxopentanoic acid. D-Ornithine + 2-Oxo acid <=> 5-Amino-2-oxopentanoic acid + D-Amino acid (R02459, EC 2.6.1.21). Catalysed by D-alanine transaminase: Q9314_00620, Q9314_24095.
D-Arginine <=> 5-Guanidino-2-oxopentanoate. D-Arginine + 2-Oxo acid <=> 5-Guanidino-2-oxopentanoate + D-Amino acid (R02924, EC 2.6.1.21). Catalysed by D-alanine transaminase: Q9314_00620, Q9314_24095.
L-Alanine <=> D-Alanine (R00401, EC 5.1.1.1). Catalysed by alanine racemase: alr (Q9314_04505), alr (Q9314_25770).
D-Alanine <=> Pyruvate. D-Alanine + 2-Oxoglutarate <=> Pyruvate + D-Glutamate (R01148, EC 2.6.1.21). Catalysed by D-alanine transaminase: Q9314_00620, Q9314_24095.
D-Alanine => D-Alanyl-D-alanine. ATP + 2 D-Alanine <=> ADP + Orthophosphate + D-Alanyl-D-alanine (R01150, EC 6.3.2.4). Catalysed by D-alanine-D-alanine ligase: Q9314_17415.
D-Alanine <=> Pyruvate. D-Amino acid + Pyruvate <=> 2-Oxo acid + D-Alanine (R01344, EC 2.6.1.21). Catalysed by D-alanine transaminase: Q9314_00620, Q9314_24095.
L-Aspartate <=> D-Aspartate (R00491, EC 5.1.1.13). Catalysed by aspartate racemase: Q9314_17815.
D-Glutamine => D-Glutamate. D-Glutamine + H2O <=> D-Glutamate + Ammonia (R01579, EC 3.5.1.2). Catalysed by glutaminase: Q9314_00035; phosphoribosylformylglycinamidine synthase subunit PurQ / glutaminase: purQ (Q9314_00095).
D-Glutamate => UDP-N-acetylmuramoyl-L-alanyl-D-glutamate. ATP + UDP-N-acetylmuramoyl-L-alanine + D-Glutamate <=> ADP + Orthophosphate + UDP-N-acetylmuramoyl-L-alanyl-D-glutamate (R02783, EC 6.3.2.9). Catalysed by UDP-N-acetylmuramoylalanine--D-glutamate ligase: murD (Q9314_17380).
N-Acetyl-D-glutamate <=> N-Acetyl-L-glutamate (R13097, EC 5.1.1.25). Catalysed by L-Ala-D/L-Glu epimerase / N-acetyl-D-glutamate racemase: Q9314_18685.
L-Glutamate <=> D-Glutamate (R00260, EC 5.1.1.3). Catalysed by glutamate racemase: murI (Q9314_00020).
D-Phenylalanine => Phenylpyruvate. D-Phenylalanine + H2O + Quinone <=> Phenylpyruvate + Ammonia + Hydroquinone (R01374, EC 1.4.5.1). Catalysed by D-amino-acid dehydrogenase: Q9314_24150, Q9314_25775.
D-Phenylalanine <=> Phenylpyruvate. D-Phenylalanine + 2-Oxoglutarate <=> Phenylpyruvate + D-Glutamate (R01582, EC 2.6.1.21). Catalysed by D-alanine transaminase: Q9314_00620, Q9314_24095.
L-Proline <=> D-Proline (R01255, EC 5.1.1.4). Catalysed by proline racemase: Q9314_20470.
LL-2,6-Diaminoheptanedioate <=> meso-2,6-Diaminoheptanedioate (R02735, EC 5.1.1.7). Catalysed by diaminopimelate epimerase: dapF (Q9314_12520).
meso-2,6-Diaminoheptanedioate => L-Lysine. meso-2,6-Diaminoheptanedioate <=> L-Lysine + CO2 (R00451, EC 4.1.1.20). Catalysed by diaminopimelate decarboxylase: lysA (Q9314_13160).
D-Lysine => 6-Amino-2-oxohexanoate. D-Lysine + 2-Oxo acid <=> 6-Amino-2-oxohexanoate + D-Amino acid (R02851, EC 2.6.1.21). Catalysed by D-alanine transaminase: Q9314_00620, Q9314_24095.

Name of this pathway: D-Amino acid metabolism - Shinella sumterensis
KEGG pathway ssum00470
Class: Metabolism > Metabolism of other amino acids
